Oxidative phosphorylation in Rickettsia australis str. Cutlack

Class: Energy metabolism. Proteins placed by automatic annotation (unreviewed entries).

Member: cytochrome-c oxidase (EC 7.1.1.9). Genes: MC5_05075 (H8K7Q8)
  4 Fe(II)-[cytochrome c] + O2 + 8 H(+)(in) = 4 Fe(III)-[cytochrome c] + 2 H2O + 4 H(+)(out) [RHEA:11436]
